MapMan bin: Coenzyme metabolism > prenylquinone biosynthesis > plastoquinone biosynthesis
Species: Davidia involucrata
Database: MapMan bin assignment (PLAZA 5.0)
Identifier: 7.8.4
Parent bin: Coenzyme metabolism > prenylquinone biosynthesis
Child terms with annotated genes: Coenzyme metabolism > prenylquinone biosynthesis > plastoquinone biosynthesis > homogentisate solanesyltransferase (HST) (2); Coenzyme metabolism > prenylquinone biosynthesis > plastoquinone biosynthesis > MSBQ-methyltransferase (APG1) (3)

Coenzyme metabolism > prenylquinone biosynthesis > plastoquinone biosynthesis > homogentisate solanesyltransferase (HST) (2):
- Dinv24026
- Dinv25031

Coenzyme metabolism > prenylquinone biosynthesis > plastoquinone biosynthesis > MSBQ-methyltransferase (APG1) (3):
- Dinv22494
- Dinv32876
- Dinv44596
